Path2Models BMID000000141923: Selenocompound metabolism
Organism: Wolbachia sp. subsp. Drosophila simulans (strain wRi)
4 reactions and 5 genes.
The model assigns no subsystems; reactions are grouped by the KEGG pathway of their KEGG reaction, so a group may be only a fragment of its pathway. Arrows are two-way because the pipeline did not curate directions.

1. Hydrogen selenide:NADP+ oxidoreductase (MNXR15372_i), EC 1.8.1.2, 1.8.1.9
   2 H(+) + 3 H2O + 3 NADP(+) + hydrogen selenide <-> 5 H(+) + selenous acid + 3 NADPH  (intracellular)
   Genes: WRi_005980 or WRi_009320
   KEGG R03596

2. Selenomethionine:tRNAMet ligase (AMP-forming) (MNXR59708_i), EC 6.1.1.10
   diphosphate(3-) + AMP + Sem-tRNA(Met) <-> L-selenomethionine + ATP + tRNA(Met)  (intracellular)
   Genes: WRi_004350
   KEGG R04773

3. Selenocystathionine L-homocysteine-lyase (deaminating) (MNXR15847_i), EC 4.4.1.8
   2 H(+) + NH4(+) + pyruvate + selenohomocysteine <-> 2 H(+) + L-selenocystathionine + H2O  (intracellular)
   Genes: WRi_008780 or MetaCyc_GHAN_827_MONOMER
   KEGG R04941

4. methaneselenol:NADP+ oxidoreductase (MNXR61128_i), EC 1.8.1.9
   2 H2O + 2 NADP(+) + methylselenol <-> 2 H(+) + Methylselenic acid + 2 NADPH  (intracellular)
   Genes: WRi_005980 or WRi_009320
   KEGG R09372

Genes: WRi_005980, WRi_009320, WRi_004350, WRi_008780, MetaCyc_GHAN_827_MONOMER